Synthesis and degradation of ketone bodies in Solanum lycopersicum
Subsystem of Tomato (AsaLap/PlantGEMs), a genome-scale metabolic model of Solanum lycopersicum. It holds 6 reactions and 10 genes.

reaction | equation | compartment | EC | gene rule | PMID
R00238_m: acetyl-CoA C-acyltransferase, putative / 3-ketoacyl-CoA thiolase, putative | 2 Acetyl-CoA <=> Acetoacetyl-CoA + CoA_m | mitochondrion | 2.3.1.9 | Solyc07g045350.4.1 or Solyc05g017760.4.1 or Solyc04g015100.3.1 | -
R00238_p: acetyl-CoA C-acyltransferase, putative / 3-ketoacyl-CoA thiolase, putative | 2 Acetyl-CoA <=> Acetoacetyl-CoA + CoA | compartment p | 2.3.1.9 | Solyc07g045350.4.1 or Solyc05g017760.4.1 or Solyc04g015100.3.1 | -
R00238_x: acetyl-CoA C-acyltransferase, putative / 3-ketoacyl-CoA thiolase, putative | 2 Acetyl-CoA <=> CoA_x + Acetoacetyl-CoA | compartment x | 2.3.1.9 | Solyc07g045350.4.1 or Solyc05g017760.4.1 or Solyc04g015100.3.1 | -
R01360_c: hydroxymethylglutaryl-CoA lyase, putative / 3-hydroxy-3-methylglutarate-CoA lyase, putative / HMG-CoA lyase, putative | (S)-3-Hydroxy-3-methylglutaryl-CoA <=> Acetoacetate + Acetyl-CoA | cytosol | 4.1.3.4 | Solyc11g065070.2.1 or Solyc01g080170.3.1 | -
R00238_c: acetyl-CoA C-acyltransferase, putative / 3-ketoacyl-CoA thiolase, putative | 2 Acetyl-CoA <=> Acetoacetyl-CoA + CoA_c | cytosol | 2.3.1.16, 2.3.1.9 | Solyc09g091470.3.1 or Solyc09g061840.4.1 or Solyc09g091470.3.1 or Solyc09g061840.4.1 or Solyc07g045350.4.1 or Solyc05g017760.4.1 or Solyc04g015100.3.1 or Solyc09g091470.3.1 or Solyc09g061840.4.1 | -
R01978_c: hydroxymethylglutaryl-CoA synthase / HMG-CoA synthase / 3-hydroxy-3-methylglutaryl coenzyme A synthase | (S)-3-Hydroxy-3-methylglutaryl-CoA + CoA_c <=> Acetyl-CoA + H2O_c + Acetoacetyl-CoA | cytosol | 2.3.3.10 | Solyc12g056450.2.1 or Solyc08g080170.3.1 or Solyc08g007790.3.1 | -

Genes: Solyc09g091470.3.1, Solyc09g061840.4.1, Solyc07g045350.4.1, Solyc05g017760.4.1, Solyc04g015100.3.1, Solyc11g065070.2.1, Solyc01g080170.3.1, Solyc12g056450.2.1, Solyc08g080170.3.1, Solyc08g007790.3.1